L-methionine biosynthesis via salvage pathway in Gordonia soli NBRC 108243

Class: Amino-acid biosynthesis. Proteins placed by automatic annotation (unreviewed entries).

Sub-pathway: S-methyl-5-thio-alpha-D-ribose 1-phosphate from S-methyl-5'-thioadenosine (phosphorylase route)
Step 1 of 1: S-methyl-5'-thioadenosine phosphorylase (EC 2.4.2.28). Genes: mtaP (GS4_03_00230, M0QE24)
  S-methyl-5'-thioadenosine + phosphate = 5-(methylsulfanyl)-alpha-D-ribose 1-phosphate + adenine [RHEA:11852]
